A KEGG organism pathway
Organism: Propithecus coquereli (Coquerel's sifaka) (Eukaryotes > Animals > Mammals > Primates)
The steps and any description are KEGG's general ones. This genome's genes are matched to them by orthology.

Interactions and regulation (reference wiring, genes placed by orthology):
- Key: -> activation, -| inhibition, => induced expression, =| repressed expression, --- binding, -+- dissociation, ..> indirect effect, -/- lost interaction, ... state change.
- IFNG -> PSME1/PSME2/PSME3
- TNF -> PSME1/PSME2/PSME3
- TAPBP --- 105817268 [MHC1] group (105817268 [MHC1], 105817288 [MHC1], 105817290 [MHC1], 105817294 [MHC1], 105817846 [MHC1], 105817910 [MHC1]); TAP1/TAP2
- 105817268 [MHC1] group ... 105817268 [MHC1] group
- 105817268 [MHC1] group -> 105814175 [TRAV]; KLRC4 group (KLRC4, 105816655 [KLRD1], 105815823 [KLRC1], 105816652 [KLRC1], 105822117 [KLRC1], 105826384 [KLRC1], 105826387 [KLRC1], 105816651 [KLRC4], 105826775 [KLRC4], 105809396 [KIR3DL], 105809486 [KIR3DL], 105809492 [KIR3DL])
- CD8A/CD8B --- 105817268 [MHC1] group
- LGMN -> CD74
- CD74 ... CD74
- CTSB group (CTSB, CTSV, CTSL, CTSS) -> CD74
- 105810148 [MHC2] group (105810148 [MHC2], 105817835 [MHC2], 105817913 [MHC2], 105824372 [MHC2], 105824381 [MHC2], 105824383 [MHC2], 105824384 [MHC2], 105824385 [MHC2], 105824386 [MHC2], 105824388 [MHC2], 105824389 [MHC2]) -> CD74
- CD4 --- 105810148 [MHC2] group
- 105810148 [MHC2] group -> 105814175 [TRAV]
- CIITA -> RFX5/RFXANK/RFXAP; CREB1; NFYA group (NFYA, NFYB, NFYC, 105812179 [NFYB])
- 105810148 [MHC2] group ... 105810148 [MHC2] group

Genes:
- CD4 (105805024): T-cell surface glycoprotein CD4 [K06454]
- 105806269: calreticulin [K08057]
- HSPA6 (105806470): heat shock 70 kDa protein 6 [K03283]
- HSPA5 (105806582): 78 kDa glucose-regulated protein [K09490; EC 5.6.1.10]
- HSP90AB1 (105807468): heat shock protein HSP 90-beta isoform X1 [K04079]
- NFYA (105807492): nuclear transcription factor Y subunit alpha isoform X1 [K08064]
- CALR (105807890): calreticulin [K08057]
- IFNG (105808396): interferon gamma [K04687]
- 105808869: heat shock protein HSP 90-beta-like [K04079]
- 105809396: killer cell immunoglobulin-like receptor 3DL [K07980]
- 105809486: killer cell immunoglobulin-like receptor 3DL [K07980]
- 105809492: killer cell immunoglobulin-like receptor 3DL [K07980]
- RFXAP (105810125): regulatory factor X-associated protein [K08063]
- 105810148: HLA class II histocompatibility antigen, DQ alpha 2 chain-like [K06752]
- CD8B (105810260): T-cell surface glycoprotein CD8 beta chain [K06459]
- CD8A (105810265): T-cell surface glycoprotein CD8 alpha chain [K06458]
- HSPA8 (105810840): heat shock cognate 71 kDa protein [K03283]
- CTSB (105811637): cathepsin B [K01363; EC 3.4.22.1]
- 105812179: nuclear transcription factor Y subunit beta [K08065]
- NFYC (105812334): nuclear transcription factor Y subunit gamma isoform X1 [K08066]
- HSP90AA1 (105812585): heat shock protein HSP 90-alpha [K04079]
- PSME2 (105812739): proteasome activator complex subunit 2 [K06697]
- PSME1 (105812740): proteasome activator complex subunit 1 [K06696]
- CIITA (105813163): MHC class II transactivator isoform X1 [K08060; EC 2.7.11.1]
- 105814175: T cell receptor alpha chain V region [K10784]
- PDIA3 (105814384): protein disulfide-isomerase A3 [K08056; EC 5.3.4.1]
- B2M (105814533): beta-2-microglobulin [K08055]
- NFYB (105815115): nuclear transcription factor Y subunit beta [K08065]
- 105815823: killer cell lectin-like receptor subfamily C1 [K06541]
- HSPA4 (105816034): heat shock 70 kDa protein 4 [K09489]
- CTSV (105816430): cathepsin L2 [K01365; EC 3.4.22.15]
- 105816651: killer cell lectin-like receptor subfamily C4 [K24234]
- 105816652: killer cell lectin-like receptor subfamily C1 [K06541]
- 105816655: killer cell lectin-like receptor subfamily D member 1 [K06516]
- 105817268: patr class I histocompatibility antigen, A-108 alpha chain-like [K06751]
- 105817288: HLA class I histocompatibility antigen, B-14 alpha chain-like isoform X1 [K06751]
- 105817290: patr class I histocompatibility antigen, A-126 alpha chain-like isoform X1 [K06751]
- 105817294: HLA class I histocompatibility antigen, B-41 alpha chain-like [K06751]
- 105817835: HLA class II histocompatibility antigen, DRB1-4 beta chain-like [K06752]
- 105817846: HLA class I histocompatibility antigen, B-8 alpha chain-like [K06751]
- 105817877: heat shock 70 kDa protein 1 [K03283]
- 105817878: heat shock 70 kDa protein 1B [K03283]
- HSPA1L (105817879): heat shock 70 kDa protein 1-like [K03283]
- TNF (105817905): tumor necrosis factor isoform X1 [K03156]
- 105817910: HLA class I histocompatibility antigen, B-46 alpha chain-like [K06751]
- 105817913: mamu class II histocompatibility antigen, DR alpha chain [K06752]
- RFXANK (105818175): DNA-binding protein RFXANK isoform X1 [K08062]
- IFI30 (105818190): gamma-interferon-inducible lysosomal thiol reductase [K08059]
- HSPA2 (105819860): heat shock-related 70 kDa protein 2 [K26598]
- PSME3 (105820208): proteasome activator complex subunit 3 [K06698]
- LGMN (105820278): legumain [K01369; EC 3.4.22.34]
- CD74 (105821569): HLA class II histocompatibility antigen gamma chain isoform X1 [K06505]
- TAPBP (105821685): tapasin [K08058]
- RFX5 (105821894): DNA-binding protein RFX5 isoform X1 [K08061]
- CTSS (105821963): cathepsin S [K01368; EC 3.4.22.27]
- 105822117: killer cell lectin-like receptor subfamily C1 [K06541]
- CTSL (105822404): cathepsin L1 [K01365; EC 3.4.22.15]
- CANX (105823264): calnexin [K08054]
- CREB1 (105823945): cyclic AMP-responsive element-binding protein 1 [K05870]
- KLRC4 (105823953): NKG2-F type II integral membrane protein [K24234]
- 105824372: H-2 class II histocompatibility antigen, I-E beta chain-like [K06752]
- TAP1 (105824378): antigen peptide transporter 1 [K05653; EC 7.4.2.14]
- TAP2 (105824379): antigen peptide transporter 2 isoform X1 [K05654; EC 7.4.2.14]
- 105824381: HLA class II histocompatibility antigen, DO beta chain [K06752]
- 105824383: HLA class II histocompatibility antigen, DQ beta 1 chain-like [K06752]
- 105824384: HLA class II histocompatibility antigen, DP beta 1 chain-like [K06752]
- 105824385: HLA class II histocompatibility antigen, DP alpha 1 chain [K06752]
- 105824386: HLA class II histocompatibility antigen, DM alpha chain [K06752]
- 105824388: HLA class II histocompatibility antigen, DM beta chain [K06752]
- 105824389: HLA class II histocompatibility antigen, DO alpha chain [K06752]
- 105826384: killer cell lectin-like receptor subfamily C1 [K06541]
- 105826387: killer cell lectin-like receptor subfamily C1 [K06541]
- 105826775: killer cell lectin-like receptor subfamily C4 [K24234]

Name of this pathway: Antigen processing and presentation - Propithecus coquereli (Coquerel's sifaka)
KEGG pathway pcoq04612
Class: Organismal Systems > Immune system

Related pathways:
- Proteasome; Natural killer cell mediated cytotoxicity; T cell receptor signaling pathway
